Organism: Mycolicibacterium neoaurum VKM Ac-1815D. Proteins placed by automatic annotation (unreviewed entries).

Sub-pathway: pyridoxine 5'-phosphate from D-erythrose 4-phosphate
Step 3 of 5: phosphoserine transaminase (EC 2.6.1.52). Genes: serC (D174_23125, V5XHV5)
  O-phospho-L-serine + 2-oxoglutarate = 3-phosphooxypyruvate + L-glutamate [RHEA:14329]
  4-(phosphooxy)-L-threonine + 2-oxoglutarate = (R)-3-hydroxy-2-oxo-4-phosphooxybutanoate + L-glutamate [RHEA:16573]

Pathway: pyridoxine 5'-phosphate biosynthesis (cofactor biosynthesis) in Mycolicibacterium neoaurum VKM Ac-1815D.
